Pathway: Virion - Flavivirus and Alphavirus - Pogona vitticeps (central bearded dragon)
KEGG pathway pvt03264
Organism: Pogona vitticeps (central bearded dragon) (Eukaryotes > Animals > Reptiles > Squamata)
The steps and any description are KEGG's general ones. This genome's genes are matched to them by orthology.
Class: Genetic Information Processing > Information processing in viruses

[Genes]
  TYRO3 (110079014): tyrosine-protein kinase receptor TYRO3 isoform X1 [K05116; EC 2.7.10.1]
  110071550: hepatic lectin-like isoform X1 [K06563]
  110071746: hepatic lectin-like [K06563]
  PHB1 (110090042): prohibitin [K17080]
  MXRA8 (110073292): matrix remodeling-associated protein 8 [K24402]
